Fructose and mannose metabolism - Polyodon spathula (Mississippi paddlefish)
KEGG pathway pspa00051
Organism: Polyodon spathula (Mississippi paddlefish) (Eukaryotes > Animals > Fishes > other Actinopterygii)
The steps and any description are KEGG's general ones. This genome's genes are matched to them by orthology.
Class: Metabolism > Carbohydrate metabolism

GDP-Man biosynthesis, Man => GDP-Man (module M01015, complete in this genome)
1. D-Mannose => D-Mannose 6-phosphate. ATP + D-Mannose <=> ADP + D-Mannose 6-phosphate (R01326, EC 2.7.1.1). Catalysed by hexokinase: 121296923, 121297019, 121326118, hkdc1 (121326119), 121321907, 121321908, 121302348, 121303094.
2. D-Mannose 6-phosphate <=> D-Mannose 1-phosphate (R01818, EC 5.4.2.8). Catalysed by phosphomannomutase: 121301221, pmm2 (121301639), 121306054, 121306225.
3. D-Mannose 1-phosphate => GDP-mannose. GTP + D-Mannose 1-phosphate <=> Diphosphate + GDP-mannose (R00885, EC 2.7.7.13). Catalysed by mannose-1-phosphate guanylyltransferase: 121298057, 121328227, 121322309.

GDP-L-Fuc biosynthesis, GDP-Man => GDP-L-Fuc (module M01016, complete in this genome)
1. GDP-mannose => GDP-4-dehydro-6-deoxy-D-mannose. GDP-mannose <=> GDP-4-dehydro-6-deoxy-D-mannose + H2O (R00888, EC 4.2.1.47). Catalysed by GDPmannose 4,6-dehydratase: gmds (121313107).
2. GDP-4-dehydro-6-deoxy-D-mannose => GDP-L-fucose. GDP-L-fucose + NADP+ <=> GDP-4-dehydro-6-deoxy-D-mannose + NADPH + H+ (R05692, EC 1.1.1.271). Catalysed by GDP-L-fucose synthase: 121312795, 121314272.

Further reactions
* D-Fructose 6-phosphate <=> D-Mannose 6-phosphate. D-Mannose 6-phosphate <=> D-Fructose 6-phosphate (R00772, EC 5.3.1.8). Catalysed by mannose-6-phosphate isomerase: 121294382.
* D-Fructose => D-Fructose 6-phosphate. ATP + D-Fructose <=> ADP + D-Fructose 6-phosphate (R00760, EC 2.7.1.1). Catalysed by hexokinase: 121296923, 121297019, 121326118, hkdc1, 121321907, 121321908, 121302348, 121303094.
* D-Fructose 6-phosphate => D-Fructose 1,6-bisphosphate. ATP + D-Fructose 6-phosphate <=> ADP + D-Fructose 1,6-bisphosphate (R00756, EC 2.7.1.11). Catalysed by 6-phosphofructokinase 1: 121308865, 121322094, pfklb (121322806), 121310827, 121314084.
* D-Fructose 1,6-bisphosphate => D-Fructose 6-phosphate. D-Fructose 1,6-bisphosphate + H2O <=> D-Fructose 6-phosphate + Orthophosphate (R00762, EC 3.1.3.11). Catalysed by fructose-1,6-bisphosphatase I: 121300302, 121300312, 121317224, 121317239.
* D-Fructose 1,6-bisphosphate <=> D-Glyceraldehyde 3-phosphate. D-Fructose 1,6-bisphosphate <=> Glycerone phosphate + D-Glyceraldehyde 3-phosphate (R01068, EC 4.1.2.13). Catalysed by fructose-bisphosphate aldolase, class I: 121306824, 121308753, aldob (121302447), 121305342.
* D-Glyceraldehyde 3-phosphate <=> Glycerone phosphate (R01015, EC 5.3.1.1). Catalysed by triosephosphate isomerase (TIM): tpi1b (121325732).
* beta-D-Fructose 2,6-bisphosphate => D-Fructose 6-phosphate. beta-D-Fructose 2,6-bisphosphate + H2O <=> D-Fructose 6-phosphate + Orthophosphate (R00763, EC 3.1.3.46). Catalysed by 6-phosphofructo-2-kinase / fructose-2,6-biphosphatase 3: 121318253, 121319863; fructose-2,6-bisphosphatase: tigarb (121320014); 6-phosphofructo-2-kinase / fructose-2,6-biphosphatase 1: si:dkey-96f10.1 (121305379); 6-phosphofructo-2-kinase / fructose-2,6-biphosphatase 2: 121299940, 121304698; 6-phosphofructo-2-kinase / fructose-2,6-biphosphatase 4: 121298111, pfkfb4b (121328850).
* D-Fructose => D-Fructose 1-phosphate. ATP + D-Fructose <=> ADP + D-Fructose 1-phosphate (R00866, EC 2.7.1.3). Catalysed by ketohexokinase: khk (121317148).
* D-Fructose 1-phosphate <=> Glycerone phosphate + D-Glyceraldehyde (R02568, EC 4.1.2.13). Catalysed by fructose-bisphosphate aldolase, class I: 121306824, 121308753, aldob, 121305342.
* D-Glyceraldehyde => D-Glyceraldehyde 3-phosphate. ATP + D-Glyceraldehyde <=> ADP + D-Glyceraldehyde 3-phosphate (R01059, EC 2.7.1.28). Catalysed by triose/dihydroxyacetone kinase / FAD-AMP lyase (cyclizing): tkfc (121294721).
* beta-D-Fructose 2,6-bisphosphate => beta-D-Fructose 6-phosphate. beta-D-Fructose 2,6-bisphosphate + H2O <=> beta-D-Fructose 6-phosphate + Orthophosphate (R02731, EC 3.1.3.46). Catalysed by 6-phosphofructo-2-kinase / fructose-2,6-biphosphatase 3: 121318253, 121319863; fructose-2,6-bisphosphatase: tigarb.
* D-Sorbitol <=> D-Fructose. D-Sorbitol + NAD+ <=> D-Fructose + NADH + H+ (R00875, EC 1.1.1.14). Catalysed by L-iditol 2-dehydrogenase: sord (121299080), 121294309.
* D-Sorbitol <=> alpha-D-Glucose. D-Sorbitol + NADP+ <=> alpha-D-Glucose + NADPH + H+ (R01787, EC 1.1.1.21). Catalysed by aldehyde reductase: 121319590, 121319591.
* L-Fucose => L-Fucose 1-phosphate. ATP + L-Fucose <=> ADP + L-Fucose 1-phosphate (R03161, EC 2.7.1.52). Catalysed by fucokinase: 121296736.
* L-Fucose 1-phosphate <=> GDP-L-fucose. GTP + L-Fucose 1-phosphate <=> Diphosphate + GDP-L-fucose (R01951, EC 2.7.7.30). Catalysed by fucose-1-phosphate guanylyltransferase: fpgt (121331072).
* L-Fuconate => 2-Dehydro-3-deoxy-L-fuconate. L-Fuconate <=> 2-Dehydro-3-deoxy-L-fuconate + H2O (R03688, EC 4.2.1.68). Catalysed by L-fuconate dehydratase: enosf1 (121314499).

Compounds on the reference map, across all species
D-Fructose 6-phosphate; D-Fructose; GDP-mannose; Glycerone phosphate; D-Glyceraldehyde 3-phosphate; D-Mannose; (S)-Lactate; L-Sorbose; alpha-D-Glucose; D-Mannose 6-phosphate; GDP-L-fucose; D-Fructose 1,6-bisphosphate; Mannitol; (S)-Lactaldehyde; Mannan; L-Rhamnose; D-Glyceraldehyde; D-Mannose 1-phosphate; D-Mannitol 1-phosphate; beta-D-Fructose 2,6-bisphosphate; D-Sorbitol; L-Rhamnulose; GDP-D-mannuronate; L-Fucose; D-Fructose 1-phosphate; Sorbitol 6-phosphate; L-Fuculose 1-phosphate; L-Rhamnulose 1-phosphate; GDP-4-dehydro-6-deoxy-D-mannose; Fructan; D-Allose; L-Fuconate; L-Fuculose; (Alginate)n; L-Rhamnonate; L-Rhamnofuranose; 1,4-beta-D-Mannan; Sorbose 1-phosphate; D-Allose 6-phosphate; GDP-6-deoxy-D-talose; L-Fucose 1-phosphate; L-Rhamnono-1,4-lactone; GDP-6-deoxy-D-mannose; beta-D-Fructose 2-phosphate; 2-Dehydro-3-deoxy-L-fuconate; 2-Dehydro-3-deoxy-L-rhamnonate; (beta-D-Mannuronate)n; Oligouronide with 4-deoxy-alpha-L-erythro-hex-4-enopyranuronosyl group; ADP-mannose; 2-(alpha-D-Mannosyl)-3-phosphoglycerate; 2-O-(alpha-D-Mannosyl)-D-glycerate; L-Fucono-1,5-lactone; D-Allulose 6-phosphate; 2,4-Diketo-3-deoxy-L-fuconate; beta-L-Fucopyranose

Modules complete in this genome
* GDP-L-Fuc biosynthesis, GDP-Man => GDP-L-Fuc (M01016)
* GDP-Man biosynthesis, Man => GDP-Man (M01015)
* GDP-Man biosynthesis, Fru-6P => GDP-Man (M01000)

Related pathways
* Glycolysis / Gluconeogenesis; Galactose metabolism; Ascorbate and aldarate metabolism; N-Glycan biosynthesis; Amino sugar and nucleotide sugar metabolism; Pyruvate metabolism
